Membrane Lipid Metabolism in Desulfobacterium autotrophicum HRM2
Subsystem of EMBL GEMs Desulfobacterium autotrophicum HRM2, a genome-scale metabolic model of Desulfobacterium autotrophicum HRM2. It holds 49 reactions and 22 genes.
The model file names no subsystems; reactions are grouped by the subsystem or pathway that their identifiers have in BiGG, VMH, KEGG or MetaCyc, so a group may be only a fragment of its pathway.

reaction | equation | compartment | EC | gene rule | PMID
ACOAD1f: Acyl-CoA dehydrogenase (butanoyl-CoA) | Butanoyl-CoA + FAD <-> Crotonoyl-CoA + FADH2 | cytosol | 1.3.99.3 | WP_012663239.1 or WP_015902974.1 or WP_015903643.1 or WP_015905790.1 or WP_015906674.1 or WP_041273484.1 | -
ECOAH1: 3-hydroxyacyl-CoA dehydratase (3-hydroxybutanoyl-CoA) | (S)-3-Hydroxybutanoyl-CoA <-> Crotonoyl-CoA + H2O | cytosol | 4.2.1.55 | WP_012662990.1 or WP_015904252.1 or WP_015905953.1 or WP_015906466.1 | -
ACOAD2f: Acyl-CoA dehydrogenase (hexanoyl-CoA) | FAD + Hexanoyl-CoA (n-C6:0CoA) <-> FADH2 + Trans-Hex-2-enoyl-CoA | cytosol | 1.3.99.3 | WP_012663239.1 or WP_015902974.1 or WP_015903643.1 or WP_015905790.1 or WP_015906674.1 or WP_041273484.1 | -
ECOAH2: 3-hydroxyacyl-CoA dehydratase (3-hydroxyhexanoyl-CoA) | (S)-3-Hydroxyhexanoyl-CoA <-> H2O + Trans-Hex-2-enoyl-CoA | cytosol | 4.2.1.74 | WP_012662990.1 or WP_015902900.1 or WP_015904252.1 or WP_015905953.1 or WP_015906466.1 | -
ACOAD3f: Acyl-CoA dehydrogenase (octanoyl-CoA) | FAD + Octanoyl-CoA (n-C8:0CoA) <-> FADH2 + Trans-Oct-2-enoyl-CoA | cytosol | 1.3.99.3 | WP_012663239.1 or WP_015902974.1 or WP_015903643.1 or WP_015905790.1 or WP_015906674.1 or WP_041273484.1 | -
ECOAH3: 3-hydroxyacyl-CoA dehydratase (3-hydroxyoctanoyl-CoA) | (S)-3-Hydroxyoctanoyl-CoA <-> H2O + Trans-Oct-2-enoyl-CoA | cytosol | 4.2.1.74 | WP_012662990.1 or WP_015902900.1 or WP_015904252.1 or WP_015905953.1 or WP_015906466.1 | -
ACOAD5f: Acyl-CoA dehydrogenase (dodecanoyl-CoA) | Dodecanoyl-CoA (n-C12:0CoA) + FAD -> Trans-Dodec-2-enoyl-CoA + FADH2 | cytosol | 1.3.99.3 | WP_012663239.1 or WP_015902974.1 or WP_015903643.1 or WP_015905790.1 or WP_015906674.1 or WP_041273484.1 | -
ECOAH5: 3-hydroxyacyl-CoA dehydratase (3-hydroxydodecanoyl-CoA) | (S)-3-Hydroxydodecanoyl-CoA <-> Trans-Dodec-2-enoyl-CoA + H2O | cytosol | 4.2.1.74 | WP_012662990.1 or WP_015904252.1 or WP_015905953.1 or WP_015906466.1 | -
ACOAD6f: Acyl-CoA dehydrogenase (tetradecanoyl-CoA) | FAD + Tetradecanoyl-CoA (n-C14:0CoA) <-> FADH2 + Trans-Tetradec-2-enoyl-CoA | cytosol | 1.3.99.3 | WP_012663239.1 or WP_015902974.1 or WP_015903643.1 or WP_015905790.1 or WP_015906674.1 or WP_041273484.1 | -
CTECOAI6: 3-cis-2-trans-enoyl-CoA isomerase | Tetradecenoyl-CoA (n-C14:1CoA) <-> Trans-Tetradec-2-enoyl-CoA | cytosol | 5.3.3.8 | WP_015904252.1 or WP_015905267.1 or WP_015905953.1 or WP_015906466.1 | -
ECOAH6: 3-hydroxyacyl-CoA dehydratase (3-hydroxytetradecanoyl-CoA) | (S)-3-Hydroxytetradecanoyl-CoA <-> H2O + Trans-Tetradec-2-enoyl-CoA | cytosol | 4.2.1.74 | WP_012662990.1 or WP_015902900.1 or WP_015904252.1 or WP_015905953.1 or WP_015906466.1 | -
ACOAD8f: Acyl-CoA dehydrogenase (octadecanoyl-CoA) | FAD + Stearoyl-CoA (n-C18:0CoA) <-> FADH2 + Trans-Octadec-2-enoyl-CoA | cytosol | - | WP_012663239.1 or WP_015902974.1 or WP_015903643.1 or WP_015905790.1 or WP_015906674.1 or WP_041273484.1 | -
CTECOAI8: 3-cis-2-trans-enoyl-CoA isomerase | Octadecenoyl-CoA (n-C18:1CoA) <-> Trans-Octadec-2-enoyl-CoA | cytosol | 5.3.3.8 | WP_015904252.1 or WP_015905267.1 or WP_015905953.1 or WP_015906466.1 | -
ECOAH8: 3-hydroxyacyl-CoA dehydratase (3-hydroxyoctadecanoyl-CoA) | (S)-3-Hydroxyoctadecanoyl-CoA <-> H2O + Trans-Octadec-2-enoyl-CoA | cytosol | 4.2.1.134 | WP_012662990.1 or WP_015904252.1 or WP_015905953.1 or WP_015906466.1 | -
CTECOAI7: 3-cis-2-trans-enoyl-CoA isomerase | Hexadecenoyl-CoA (n-C16:1CoA) <-> Trans-Hexadec-2-enoyl-CoA | cytosol | 5.3.3.8 | WP_015904252.1 or WP_015905267.1 or WP_015905953.1 or WP_015906466.1 | -
ACOAD7f: Acyl-CoA dehydrogenase (hexadecanoyl-CoA) | FAD + Palmitoyl-CoA (n-C16:0CoA) <-> FADH2 + Trans-Hexadec-2-enoyl-CoA | cytosol | 1.3.99.3 | WP_012663239.1 or WP_015902974.1 or WP_015903643.1 or WP_015905790.1 or WP_015906674.1 or WP_041273484.1 | -
ECOAH7: 3-hydroxyacyl-CoA dehydratase (3-hydroxyhexadecanoyl-CoA) | (S)-3-Hydroxyhexadecanoyl-CoA <-> H2O + Trans-Hexadec-2-enoyl-CoA | cytosol | 4.2.1.74 | WP_012662990.1 or WP_015902900.1 or WP_015904252.1 or WP_015905953.1 or WP_015906466.1 | -
ACACT1r: Acetyl-CoA C-acetyltransferase | 2 Acetyl-CoA <-> Acetoacetyl-CoA + CoA | cytosol | 2.3.1.9 | WP_015902905.1 or WP_015905469.1 or WP_015906299.1 or WP_015906597.1 | -
HACD1: 3-hydroxyacyl-CoA dehydrogenase (acetoacetyl-CoA) | Acetoacetyl-CoA + H+ + NADH <-> (S)-3-Hydroxybutanoyl-CoA + NAD+ | cytosol | 1.1.1.35 | WP_012662675.1 or WP_012662990.1 or WP_015902906.1 | -
HACD1i: 3-hydroxyacyl-CoA dehydrogenase (acetoacetyl-CoA) | (S)-3-Hydroxybutanoyl-CoA + NAD+ -> Acetoacetyl-CoA + H+ + NADH | cytosol | 1.1.1.35 | WP_012662990.1 or WP_015905267.1 or WP_015906296.1 | -
ACACT2r: Acetyl-CoA C-acyltransferase (butanoyl-CoA) (r) | Acetyl-CoA + Butanoyl-CoA <-> 3-Oxohexanoyl-CoA + CoA | cytosol | 2.3.1.9 | WP_015902905.1 or WP_015905469.1 or WP_015906597.1 | -
HACD2: 3-hydroxyacyl-CoA dehydrogenase (3-oxohexanoyl-CoA) | 3-Oxohexanoyl-CoA + H+ + NADH <-> (S)-3-Hydroxyhexanoyl-CoA + NAD+ | cytosol | 1.1.1.35 | WP_012662675.1 or WP_012662990.1 or WP_015902906.1 or WP_015906596.1 | -
HACD2i: 3-hydroxyacyl-CoA dehydrogenase (3-oxohexanoyl-CoA) | (S)-3-Hydroxyhexanoyl-CoA + NAD+ -> 3-Oxohexanoyl-CoA + H+ + NADH | cytosol | 1.1.1.35 | WP_012662990.1 or WP_015905267.1 or WP_015906296.1 | -
ACACT3r: Acetyl-CoA C-acyltransferase (hexanoyl-CoA) (r) | Acetyl-CoA + Hexanoyl-CoA (n-C6:0CoA) <-> 3-Oxooctanoyl-CoA + CoA | cytosol | 2.3.1.9 | WP_015902905.1 or WP_015905469.1 or WP_015906597.1 | -
HACD3: 3-hydroxyacyl-CoA dehydrogenase (3-oxooctanoyl-CoA) | 3-Oxooctanoyl-CoA + H+ + NADH <-> (S)-3-Hydroxyoctanoyl-CoA + NAD+ | cytosol | 1.1.1.35 | WP_012662675.1 or WP_012662990.1 or WP_015902906.1 or WP_015906596.1 | -
HACD3i: 3-hydroxyacyl-CoA dehydrogenase (3-oxooctanoyl-CoA) | (S)-3-Hydroxyoctanoyl-CoA + NAD+ -> 3-Oxooctanoyl-CoA + H+ + NADH | cytosol | 1.1.1.35 | WP_012662990.1 or WP_015905267.1 or WP_015906296.1 | -
ACACT4r: Acetyl-CoA C-acyltransferase (octanoyl-CoA) (r) | Acetyl-CoA + Octanoyl-CoA (n-C8:0CoA) <-> 3-Oxodecanoyl-CoA + CoA | cytosol | 2.3.1.9 | WP_015902905.1 or WP_015905469.1 or WP_015906597.1 | -
HACD4: 3-hydroxyacyl-CoA dehydrogenase (3-oxodecanoyl-CoA) | 3-Oxodecanoyl-CoA + H+ + NADH <-> (S)-3-Hydroxydecanoyl-CoA + NAD+ | cytosol | 1.1.1.35 | WP_012662675.1 or WP_012662990.1 or WP_015902906.1 or WP_015906596.1 | -
ECOAH4: 3-hydroxyacyl-CoA dehydratase (3-hydroxydecanoyl-CoA) | (S)-3-Hydroxydecanoyl-CoA <-> Trans-Dec-2-enoyl-CoA + H2O | cytosol | 4.2.1.74 | WP_012662990.1 or WP_015902900.1 or WP_015904252.1 or WP_015905953.1 or WP_015906466.1 | -
ACOAD4f: Acyl-CoA dehydrogenase (decanoyl-CoA) | Decanoyl-CoA (n-C10:0CoA) + FAD <-> Trans-Dec-2-enoyl-CoA + FADH2 | cytosol | 1.3.99.3 | WP_012663239.1 or WP_015902974.1 or WP_015903643.1 or WP_015905790.1 or WP_015906674.1 or WP_041273484.1 | -
HACD4i: 3-hydroxyacyl-CoA dehydrogenase (3-oxodecanoyl-CoA) | (S)-3-Hydroxydecanoyl-CoA + NAD+ -> 3-Oxodecanoyl-CoA + H+ + NADH | cytosol | 1.1.1.35 | WP_012662990.1 or WP_015905267.1 or WP_015906296.1 | -
ACACT5r: Acetyl-CoA C-acyltransferase (decanoyl-CoA) (r) | 3-Oxododecanoyl-CoA + CoA -> Acetyl-CoA + Decanoyl-CoA (n-C10:0CoA) | cytosol | 2.3.1.9 | WP_015902905.1 or WP_015905469.1 or WP_015906597.1 | -
ACACT6r: Acetyl-CoA C-acyltransferase (dodecanoyl-CoA) (r) | Acetyl-CoA + Dodecanoyl-CoA (n-C12:0CoA) <-> 3-Oxotetradecanoyl-CoA + CoA | cytosol | 2.3.1.9 | WP_015902905.1 or WP_015905469.1 or WP_015906597.1 | -
HACD6: 3-hydroxyacyl-CoA dehydrogenase (3-oxotetradecanoyl-CoA) | 3-Oxotetradecanoyl-CoA + H+ + NADH <-> (S)-3-Hydroxytetradecanoyl-CoA + NAD+ | cytosol | 1.1.1.35 | WP_012662675.1 or WP_012662990.1 or WP_015902906.1 or WP_015906596.1 | -
HACD6i: 3-hydroxyacyl-CoA dehydrogenase (3-oxotetradecanoyl-CoA) | (S)-3-Hydroxytetradecanoyl-CoA + NAD+ -> 3-Oxotetradecanoyl-CoA + H+ + NADH | cytosol | 1.1.1.35 | WP_012662990.1 or WP_015905267.1 or WP_015906296.1 | -
ACACT7r: Acetyl-CoA C-acyltransferase (tetradecanoyl-CoA) (r) | Acetyl-CoA + Tetradecanoyl-CoA (n-C14:0CoA) <-> 3-Oxohexadecanoyl-CoA + CoA | cytosol | 2.3.1.9 | WP_015902905.1 or WP_015905469.1 or WP_015906597.1 | -
HACD7: 3-hydroxyacyl-CoA dehydrogenase (3-oxohexadecanoyl-CoA) | 3-Oxohexadecanoyl-CoA + H+ + NADH <-> (S)-3-Hydroxyhexadecanoyl-CoA + NAD+ | cytosol | 1.1.1.35 | WP_012662675.1 or WP_012662990.1 or WP_015902906.1 or WP_015906596.1 | -
HACD7i: 3-hydroxyacyl-CoA dehydrogenase (3-oxohexadecanoyl-CoA) | (S)-3-Hydroxyhexadecanoyl-CoA + NAD+ -> 3-Oxohexadecanoyl-CoA + H+ + NADH | cytosol | 1.1.1.35 | WP_012662990.1 or WP_015905267.1 or WP_015906296.1 | -
ACACT8r: Acetyl-CoA acyltransferase (hexadecanoyl-CoA), (r) | 3-Oxooctadecanoyl-CoA + CoA <-> Acetyl-CoA + Palmitoyl-CoA (n-C16:0CoA) | cytosol | - | WP_015902905.1 or WP_015905469.1 | -
ACCOAC: Acetyl-CoA carboxylase | Acetyl-CoA + ATP + Bicarbonate -> ADP + H+ + Malonyl-CoA + Phosphate | cytosol | 6.4.1.2 | - | -
MCOATA: Malonyl-CoA-ACP transacylase | Acyl carrier protein + Malonyl-CoA <-> CoA + Malonyl-[acyl-carrier protein] | cytosol | 2.3.1.86 | - | -
KAS14: Beta-ketoacyl-ACP synthase | Acetyl-ACP + H+ + Malonyl-[acyl-carrier protein] -> Acyl carrier protein + Acetoacetyl-ACP + CO2 | cytosol | 2.3.1.86 | WP_015904371.1 or WP_015905952.1 | -
ACOATA: Acetyl-CoA ACP transacylase | Acyl carrier protein + Acetyl-CoA <-> Acetyl-ACP + CoA | cytosol | 2.3.1.86 | WP_015904371.1 | -
KAS15: Beta-ketoacyl-ACP synthase (2) | Acetyl-CoA + H+ + Malonyl-[acyl-carrier protein] -> Acetoacetyl-ACP + CO2 + CoA | cytosol | 2.3.1.180 | WP_015904371.1 | -
MACPD: Malonyl-ACP decarboxylase | H+ + Malonyl-[acyl-carrier protein] -> Acetyl-ACP + CO2 | cytosol | 4.1.1.87 | WP_015904371.1 | -
HACD5: 3-hydroxyacyl-CoA dehydrogenase (3-oxododecanoyl-CoA) | 3-Oxododecanoyl-CoA + H+ + NADH <-> (S)-3-Hydroxydodecanoyl-CoA + NAD+ | cytosol | 1.1.1.35 | WP_012662675.1 or WP_012662990.1 or WP_015902906.1 or WP_015906596.1 | -
HACD5i: 3-hydroxyacyl-CoA dehydrogenase (3-oxododecanoyl-CoA) | (S)-3-Hydroxydodecanoyl-CoA + NAD+ -> 3-Oxododecanoyl-CoA + H+ + NADH | cytosol | 1.1.1.35 | WP_012662990.1 or WP_015905267.1 or WP_015906296.1 | -
HACD8: 3-hydroxyacyl-CoA dehydrogenase (3-oxooctadecanoyl-CoA), peroxisomal | 3-Oxooctadecanoyl-CoA + H+ + NADH <-> (S)-3-Hydroxyoctadecanoyl-CoA + NAD+ | cytosol | 1.1.1.35 | WP_012662675.1 or WP_012662990.1 or WP_015902906.1 | -
HACD8i: 3-hydroxyacyl-CoA dehydrogenase (3-oxooctadecanoyl-CoA) | (S)-3-Hydroxyoctadecanoyl-CoA + NAD+ -> 3-Oxooctadecanoyl-CoA + H+ + NADH | cytosol | 1.1.1.35 | WP_012662990.1 or WP_015905267.1 | -